L-lysine biosynthesis via DAP pathway in Colletotrichum simmondsii

Class: Amino-acid biosynthesis. Proteins placed by automatic annotation (unreviewed entries).

Sub-pathway: (S)-tetrahydrodipicolinate from L-aspartate
Step 2 of 4: aspartate-semialdehyde dehydrogenase (EC 1.2.1.11). Genes: CSIM01_07164 (A0A135SE24)
  L-aspartate 4-semialdehyde + phosphate + NADP(+) = 4-phospho-L-aspartate + NADPH + H(+) [RHEA:24284]
